EMBL GEMs Agrococcus casei LMG 22410: PHAs Metabolism
Organism: Agrococcus casei LMG 22410
6 reactions and 1 gene.
The model file names no subsystems; reactions are grouped by the subsystem or pathway that their identifiers have in BiGG, VMH, KEGG or MetaCyc, so a group may be only a fragment of its pathway.

1. 3 Hydroxyacyl ACPCoA Transacylase
   (R)-3-Hydroxytetradecanoyl-[acyl-carrier protein] + CoA <-> Acyl carrier protein + (R)-3-hydroxytetradecanoyl-coa  (cytosol)

2. 3 Hydroxyacyl ACPCoA Transacylase
   (R)-3-Hydroxyhexanoyl-[acyl-carrier protein] + CoA <-> Acyl carrier protein + (R)-Hydroxyhexanoyl-CoA  (cytosol)

3. 3 Hydroxyacyl ACPCoA Transacylase
   (R)-3-Hydroxyoctanoyl-[acyl-carrier protein] + CoA <-> Acyl carrier protein + (R)-Hydroxyoctanoyl-CoA  (cytosol)

4. 3R  3 Hydroxyacyl CoANADP oxidoreductase, EC 1.1.1.36
   3-Oxooctanoyl-CoA + H+ + NADPH <-> NADP+ + (R)-Hydroxyoctanoyl-CoA  (cytosol)
   Genes: CZ674_RS06740

5. 3R  3 Hydroxyacyl CoANADP oxidoreductase, EC 1.1.1.36
   3-Oxohexanoyl-CoA + H+ + NADPH <-> NADP+ + (R)-Hydroxyhexanoyl-CoA  (cytosol)
   Genes: CZ674_RS06740

6. 3R  3 Hydroxyacyl CoANADP oxidoreductase, EC 1.1.1.36
   3-Oxotetradecanoyl-CoA + H+ + NADPH <-> NADP+ + (R)-3-hydroxytetradecanoyl-coa  (cytosol)
   Genes: CZ674_RS06740